# Photosynthesis > photophosphorylation > cytochrome b6/f complex > assembly > assembly factor (HCF222)

Organism: Hordeum vulgare
Source: MapMan bin assignment (PLAZA 5.0)

Genes assigned to this bin (1):
- Horvu_MOREX_3H01G082000

Identifier: 1.1.2.9.4
Parent bin: Photosynthesis > photophosphorylation > cytochrome b6/f complex > assembly
